# Porphyrin metabolism - Ictalurus furcatus (blue catfish)
KEGG pathway ifu00860
Organism: Ictalurus furcatus (blue catfish) (Eukaryotes > Animals > Fishes > Siluriformes)
Genes are placed on KEGG's reference pathway by orthology. The organism may not use every step.
Class: Metabolism > Metabolism of cofactors and vitamins

Porphyrins are a group of chemical compounds with the backbone ring structure consisting of four linked pyrrole units. Metal complexes of porphyrins, as well as those of corrinoids with the one-carbon shorter ring structure, play important biological roles. They include iron-containing heme, magnesium-containing chlorophyll, nickel-containing coenzyme F430 and cobalt-containing cobamide (such as vitamin B12 coenzyme) as shown in this map.

Heme biosynthesis, plants and bacteria, glutamate => heme (module M00121, partly present)
Step 1: L-Glutamate => L-Glutamyl-tRNA(Glu). tRNA(Glu) + L-Glutamate + ATP <=> L-Glutamyl-tRNA(Glu) + Diphosphate + AMP (R05578, EC 6.1.1.17). Catalysed by glutamyl-tRNA synthetase: ears2 (128602099); bifunctional glutamyl/prolyl-tRNA synthetase: eprs1 (128612393).
Step 2: L-Glutamyl-tRNA(Glu) => (S)-4-Amino-5-oxopentanoate. Reaction R04109. No gene is listed for this step.
Step 3: (S)-4-Amino-5-oxopentanoate => 5-Aminolevulinate. Reaction R02272. No gene is listed for this step.
Step 4: 5-Aminolevulinate => Porphobilinogen. 2 5-Aminolevulinate <=> Porphobilinogen + 2 H2O (R00036, EC 4.2.1.24). Catalysed by porphobilinogen synthase: alad (128603338).
Step 5: Porphobilinogen => Hydroxymethylbilane. 4 Porphobilinogen + H2O <=> Hydroxymethylbilane + 4 Ammonia (R00084, EC 2.5.1.61). Catalysed by hydroxymethylbilane synthase: hmbsa (128603705), 128622305.
Step 6: Hydroxymethylbilane => Uroporphyrinogen III. Reaction R03165. No gene is listed for this step.
Step 7: Uroporphyrinogen III => Coproporphyrinogen III. Uroporphyrinogen III <=> Coproporphyrinogen III + 4 CO2 (R03197, EC 4.1.1.37). Catalysed by uroporphyrinogen decarboxylase: urod (128624386).
Step 8: Coproporphyrinogen III => Protoporphyrinogen IX. Coproporphyrinogen III + Oxygen <=> Protoporphyrinogen IX + 2 CO2 + 2 H2O (R03220, EC 1.3.3.3). Catalysed by coproporphyrinogen III oxidase: cpox (128608315).
Step 9: Protoporphyrinogen IX => Protoporphyrin. Protoporphyrinogen IX + 3 Oxygen <=> Protoporphyrin + 3 Hydrogen peroxide (R03222, EC 1.3.3.4). Catalysed by protoporphyrinogen/coproporphyrinogen III oxidase: ppox (128599971).
Step 10: Protoporphyrin => Heme. Protoporphyrin + Fe2+ <=> Heme + 2 H+ (R00310, EC 4.98.1.1). Catalysed by protoporphyrin/coproporphyrin ferrochelatase: fech (128621990).

Heme biosynthesis, bacteria, glutamyl-tRNA => coproporphyrin III => heme (module M00926, partly present)
Step 1: L-Glutamyl-tRNA(Glu) => (S)-4-Amino-5-oxopentanoate. Reaction R04109. No gene is listed for this step.
Step 2: (S)-4-Amino-5-oxopentanoate => 5-Aminolevulinate. Reaction R02272. No gene is listed for this step.
Step 3: 5-Aminolevulinate => Porphobilinogen. Reaction R00036 (alad), as in step 4 of module M00121.
Step 4: Porphobilinogen => Hydroxymethylbilane. Reaction R00084 (hmbsa, 128622305), as in step 5 of module M00121.
Step 5: Hydroxymethylbilane => Uroporphyrinogen III. Reaction R03165. No gene is listed for this step.
Step 6: Uroporphyrinogen III => Coproporphyrinogen III. Reaction R03197 (urod), as in step 7 of module M00121.
Step 7: Coproporphyrinogen III => Coproporphyrin III. Coproporphyrinogen III + 3 Oxygen <=> Coproporphyrin III + 3 Hydrogen peroxide (R04178, EC 1.3.3.15). Catalysed by protoporphyrinogen/coproporphyrinogen III oxidase: ppox.
Step 8: Coproporphyrin III => Fe-coproporphyrin III. Fe-coproporphyrin III + 2 H+ <=> Coproporphyrin III + Fe2+ (R11329, EC 4.99.1.9). Catalysed by protoporphyrin/coproporphyrin ferrochelatase: fech.
Step 9: Fe-coproporphyrin III => Heme. Reaction R11522. No gene is listed for this step.

Further reactions
* Cob(II)yrinate a,c diamide => Adenosyl cobyrinate a,c diamide. 2 ATP + 2 Cob(II)yrinate a,c diamide + [Reduced NADPH---hemoprotein reductase] <=> 2 Triphosphate + 2 Adenosyl cobyrinate a,c diamide + [Oxidized NADPH---hemoprotein reductase] (R12184, EC 2.5.1.17). Catalysed by cob(I)alamin adenosyltransferase: mmab (128625481).
* Glycine => 5-Aminolevulinate. Succinyl-CoA + Glycine <=> 5-Aminolevulinate + CoA + CO2 (R00830, EC 2.3.1.37). Catalysed by 5-aminolevulinate synthase: alas2 (128607950), alas1 (128625174).
* Cob(I)yrinate a,c diamide => Adenosyl cobyrinate a,c diamide. Cob(I)yrinate a,c diamide + ATP <=> Adenosyl cobyrinate a,c diamide + Triphosphate (R05220, EC 2.5.1.17). Catalysed by cob(I)alamin adenosyltransferase: mmab.
* Uroporphyrinogen I => Coproporphyrinogen I. Uroporphyrinogen I <=> Coproporphyrinogen I + 4 CO2 (R04972, EC 4.1.1.37). Catalysed by uroporphyrinogen decarboxylase: urod.
* Heme <=> Biliverdin + Fe2+. Heme + 3 [Reduced NADPH---hemoprotein reductase] + 3 Oxygen <=> Biliverdin + CO + Fe2+ + 3 [Oxidized NADPH---hemoprotein reductase] + 3 H2O (R00311, EC 1.14.14.18). Catalysed by heme oxygenase 1: hmox1a (128600020), 128615408, 128615409, 128615410; heme oxygenase 2: hmox2b (128625062).
* Fe2+ => Fe3+. Oxygen + 4 Fe2+ + 4 H+ <=> 4 Fe3+ + 2 H2O (R00078, EC 1.16.3.1). Catalysed by ferritin heavy chain: 128604476, 128604480, 128604488, 128613658; ceruloplasmin: cp (128613359); hephaestin: 128599585, 128599659, 128620498, 128620626; frataxin: 128608106, 128608280.
* Biliverdin => Bilirubin. Bilirubin + NAD+ <=> Biliverdin + NADH + H+ (R02391, EC 1.3.1.24). Catalysed by biliverdin reductase: blvra (128609679); biliverdin reductase / flavin reductase: blvrb (128606874).
* Bilirubin => Bilirubin beta-diglucuronide. 2 UDP-glucuronate + Bilirubin <=> 2 UDP + Bilirubin beta-diglucuronide (R02389, EC 2.4.1.17). Catalysed by glucuronosyltransferase: 128599050, 128602176, 128602177, 128603912, 128603914, 128603915, ugt5f1 (128606460), ugt5e1 (128608317), 128608443, ugt5g1 (128610213), 128618154.
* Bilirubin beta-diglucuronide => D-Urobilinogen. Bilirubin beta-diglucuronide + 2 H2O + 3 Reduced acceptor <=> D-Urobilinogen + 2 D-Glucuronate + 3 Acceptor (R04979, EC 3.2.1.31). Catalysed by beta-glucuronidase: gusb (128603890).
* Biliverdin => Bilirubin. Bilirubin + NADP+ <=> Biliverdin + NADPH + H+ (R02393, EC 1.3.1.24). Catalysed by biliverdin reductase: blvra; biliverdin reductase / flavin reductase: blvrb.
* Heme => Cytochrome c. Cytochrome c <=> Apocytochrome c + Heme (R02480, EC 4.4.1.17). Catalysed by cytochrome c heme-lyase: 128611077, 128621507.
* Heme => Heme O. Heme + H2O + trans,trans-Farnesyl diphosphate <=> Heme O + Diphosphate (R07411, EC 2.5.1.141). Catalysed by heme o synthase: cox10 (128617149).
* Heme O => Heme A. Heme O + H2O + 2 Acceptor <=> Heme A + 2 Reduced acceptor (R07412, EC 1.17.99.9). Catalysed by heme a synthase: cox15 (128604434).
* Cob(I)alamin => Cobamide coenzyme. ATP + Cob(I)alamin <=> Triphosphate + Cobamide coenzyme (R01492, EC 2.5.1.17). Catalysed by cob(I)alamin adenosyltransferase: mmab.
* Cobinamide => Adenosyl cobinamide. ATP + Cobinamide <=> Triphosphate + Adenosyl cobinamide (R07268, EC 2.5.1.17). Catalysed by cob(I)alamin adenosyltransferase: mmab.
